Nucleotide excision repair - Tuwongella immobilis
KEGG pathway tim03420
Organism: Tuwongella immobilis (Prokaryotes > Bacteria > Planctomycetota > Tuwongella)
Derived from the reference map by orthology, which does not show that the pathway is active here.
Only part of this genome's gene assignments is listed here.
Class: Genetic Information Processing > Replication and repair

Nucleotide excision repair (NER) is a mechanism to recognize and repair bulky DNA damage caused by compounds, environmental carcinogens, and exposure to UV-light. In humans hereditary defects in the NER pathway are linked to at least three diseases: xeroderma pigmentosum (XP), Cockayne syndrome (CS), and trichothiodystrophy (TTD). The repair of damaged DNA involves at least 30 polypeptides within two different sub-pathways of NER known as transcription-coupled repair (TCR-NER) and global genome repair (GGR-NER). TCR refers to the expedited repair of lesions located in the actively transcribed strand of genes by RNA polymerase II (RNAP II). In GGR-NER the first step of damage recognition involves XPC-hHR23B complex together with XPE complex (in prokaryotes, uvrAB complex). The following steps of GGR-NER and TCR-NER are similar.

## Genes
- GMBLW1_41300: nad-dependent dna ligase : DNA ligase OS=uncultured bacterium GN=ligA PE=3 SV=1: DNA_ligase_aden: DNA_ligase_OB: HHH_5: HHH_2: BRCT [K01972; EC 6.5.1.2]
- GMBLW1_07410: dna polymerase i : DNA polymerase I OS=Planctomyces limnophilus (strain ATCC 43296 / DSM 3776 / IFAM 1008 / 290) GN=Plim_3011 PE=3 SV=1: 5_3_exonuc_N: 5_3_exonuc: DNA_pol_A_exo1: DNA_pol_A [K02335; EC 2.7.7.7]
- GMBLW1_15760: atp-dependent dna helicase : DNA helicase OS=Singulisphaera acidiphila (strain ATCC BAA-1392 / DSM 18658 / VKM B-2454 / MOB10) GN=Sinac_5592 PE=4 SV=1: UvrD-helicase: UvrD_C [K03657; EC 5.6.2.4]
- GMBLW1_08250: excinuclease abc subunit a : Excinuclease ABC, A subunit OS=Pirellula staleyi (strain ATCC 27377 / DSM 6068 / ICPB 4128) GN=Psta_1575 PE=3 SV=1: ABC_tran: ABC_tran [K03701]
- GMBLW1_36850: excinuclease abc subunit b : UvrABC system protein B OS=Singulisphaera acidiphila (strain ATCC BAA-1392 / DSM 18658 / VKM B-2454 / MOB10) GN=uvrB PE=3 SV=1: ResIII: Helicase_C: UvrB: UVR [K03702]
- GMBLW1_11760: excinuclease abc subunit c : UvrABC system protein C OS=Planctomyces maris DSM 8797 GN=PM8797T_05435 PE=4 SV=1: GIY-YIG: UVR: UvrC_HhH_N [K03703]
- GMBLW1_43320: excinuclease abc subunit c : Excinuclease ABC subunit C OS=Rhodopirellula maiorica SM1 GN=RMSM_06429 PE=4 SV=1: GIY-YIG: UVR [K03703]
- GMBLW1_25450: transcription-repair coupling factor : Transcription-repair-coupling factor OS=Singulisphaera acidiphila (strain ATCC BAA-1392 / DSM 18658 / VKM B-2454 / MOB10) GN=mfd PE=3 SV=1: CarD_CdnL_TRCF: DEAD: Helicase_C: TRCF [K03723; EC 5.6.2.4]
- GMBLW1_15340: type iii restriction protein res subunit : DNA/RNA helicase, superfamily II OS=Singulisphaera acidiphila (strain ATCC BAA-1392 / DSM 18658 / VKM B-2454 / MOB10) GN=Sinac_6347 PE=4 SV=1: Helicase_C_3: ResIII: Helicase_C [K10843; EC 5.6.2.4]
